One subsystem of EMBL GEMs Lactobacillus composti DSM 18527 JCM 14202, a genome-scale metabolic model of Lactobacillus composti DSM 18527 JCM 14202: 4 reactions and 7 genes.
The model file names no subsystems; reactions are grouped by the subsystem or pathway that their identifiers have in BiGG, VMH, KEGG or MetaCyc, so a group may be only a fragment of its pathway.

1. Methylglyoxal synthase, EC 4.2.3.3
   Dihydroxyacetone phosphate → Methylglyoxal + Phosphate  (cytosol)
   Genes: WP_035452778.1 or WP_081763170.1 (can also be spontaneous)

2. Aldose reductase (methylglyoxal), EC 1.1.1.-
   H+ + Methylglyoxal + Nicotinamide adenine dinucleotide phosphate - reduced → Acetol + Nicotinamide adenine dinucleotide phosphate  (cytosol)
   Genes: WP_035451002.1 or WP_035454151.1 or WP_035455422.1

3. D-Lactaldehyde:NAD+ 1-oxidoreductase, EC 1.1.1.79
   H+ + Methylglyoxal + Nicotinamide adenine dinucleotide - reduced → D-Lactaldehyde + Nicotinamide adenine dinucleotide  (cytosol)
   Genes: WP_052004786.1

4. L-Lactaldehyde:NADP+ 1-oxidoreductase, EC 1.2.1.49
   H+ + Methylglyoxal + Nicotinamide adenine dinucleotide phosphate - reduced → L-Lactaldehyde + Nicotinamide adenine dinucleotide phosphate  (cytosol)
   Genes: WP_035455976.1

Subsystem: Methylglyoxal Metabolism